# Protein homeostasis > ubiquitin-proteasome system > ubiquitin-fold protein conjugation > Cullin-based ubiquitylation complexes > CUL3-BTB E3 ubiquitin ligase complexes > BTB/POZ substrate adaptor activities > substate adaptor (BPH1)

Organism: Elaeis guineensis
Source: MapMan bin assignment (PLAZA 5.0)

Genes assigned to this bin (3):
- p5.00_sc00017_p0076
- p5.00_sc00103_p0039
- p5.00_sc00160_p0014

Identifier: 19.2.2.8.2.2.5
Parent bin: Protein homeostasis > ubiquitin-proteasome system > ubiquitin-fold protein conjugation > Cullin-based ubiquitylation complexes > CUL3-BTB E3 ubiquitin ligase complexes > BTB/POZ substrate adaptor activities
